Tetrahydrofolate biosynthesis in Nocardioides guangzhouensis

Class: Cofactor biosynthesis. Proteins placed by automatic annotation (unreviewed entries).

Sub-pathway: 2-amino-4-hydroxy-6-hydroxymethyl-7,8-dihydropteridine diphosphate from 7,8-dihydroneopterin triphosphate
Step 3 of 4: dihydroneopterin aldolase (EC 4.1.2.25). Genes: folB (EKO23_04080, A0A4Q4ZJE3)
  7,8-dihydroneopterin = 6-hydroxymethyl-7,8-dihydropterin + glycolaldehyde [RHEA:10540]
Step 4 of 4: 2-amino-4-hydroxy-6-hydroxymethyldihydropteridine diphosphokinase (EC 2.7.6.3). Genes: folK (EKO23_04075, A0A4Q4ZKS0)
  6-hydroxymethyl-7,8-dihydropterin + ATP = (7,8-dihydropterin-6-yl)methyl diphosphate + AMP + H(+) [RHEA:11412]

Sub-pathway: 5,6,7,8-tetrahydrofolate from 7,8-dihydrofolate
Step 1 of 1: dihydrofolate reductase (EC 1.5.1.3). Genes: EKO23_19990 (A0A4Q4Z6Y0)
  (6S)-5,6,7,8-tetrahydrofolate + NADP(+) = 7,8-dihydrofolate + NADPH + H(+) [RHEA:15009]

Not placed at a step:
Other members. Genes: folP (EKO23_20560, A0A4V1XYD9)
